RNA biosynthesis > RNA polymerase II-dependent transcription > transcription co-activation > SAGA complex
Solanum lycopersicum, MapMan bin assignment (MapMan store resource 539)

Identifier: 15.3.4.3
Parent bin: RNA biosynthesis > RNA polymerase II-dependent transcription > transcription co-activation
Child terms with annotated genes: RNA biosynthesis > RNA polymerase II-dependent transcription > transcription co-activation > SAGA complex > HAT histone acetyltransferase module (6); RNA biosynthesis > RNA polymerase II-dependent transcription > transcription co-activation > SAGA complex > DUB histone deubiquitinating module (4); RNA biosynthesis > RNA polymerase II-dependent transcription > transcription co-activation > SAGA complex > SPT recruitment module (10); RNA biosynthesis > RNA polymerase II-dependent transcription > transcription co-activation > SAGA complex > component CHR5 (1)

RNA biosynthesis > RNA polymerase II-dependent transcription > transcription co-activation > SAGA complex > HAT histone acetyltransferase module (6):
LOC101246532, LOC101253033, LOC101258168, LOC101259099, LOC101262536, LOC101267370

RNA biosynthesis > RNA polymerase II-dependent transcription > transcription co-activation > SAGA complex > DUB histone deubiquitinating module (4):
Solyc06g082160, LOC101268016, Solyc07g007640, LOC101249142

RNA biosynthesis > RNA polymerase II-dependent transcription > transcription co-activation > SAGA complex > SPT recruitment module (10):
LOC101245072 LOC101245817 LOC101247489 LOC101248069 LOC101249541 LOC101254809 LOC101258912 Solyc01g107210 Solyc06g036200 Solyc06g063010

RNA biosynthesis > RNA polymerase II-dependent transcription > transcription co-activation > SAGA complex > component CHR5 (1):
- LOC101252967 (protein CHROMATIN REMODELING 5)
